Glycolysis / Gluconeogenesis - Myroides odoratus
KEGG pathway moa00010
Organism: Myroides odoratus (Prokaryotes > Bacteria > Bacteroidota > Myroides)
Derived from the reference map by orthology, which does not show that the pathway is active here.
Class: Metabolism > Carbohydrate metabolism

Glycolysis is the process of converting glucose into pyruvate and generating small amounts of ATP (energy) and NADH (reducing power). It is a central pathway that produces important precursor metabolites: six-carbon compounds of glucose-6P and fructose-6P and three-carbon compounds of glycerone-P, glyceraldehyde-3P, glycerate-3P, phosphoenolpyruvate, and pyruvate. Acetyl-CoA, another important precursor metabolite, is produced by oxidative decarboxylation of pyruvate. When the enzyme genes of this pathway are examined in completely sequenced genomes, the reaction steps of three-carbon compounds from glycerone-P to pyruvate form a conserved core module, which is found in almost all organisms and which sometimes contains operon structures in bacterial genomes. Gluconeogenesis is a synthesis pathway of glucose from noncarbohydrate precursors. It is essentially a reversal of glycolysis with minor variations of alternative paths.

## Gluconeogenesis, oxaloacetate => fructose-6P (module M00003, complete in this genome)
1. Oxaloacetate => Phosphoenolpyruvate. ATP + Oxaloacetate <=> ADP + Phosphoenolpyruvate + CO2 (R00341, EC 4.1.1.49). Catalysed by phosphoenolpyruvate carboxykinase (ATP): pckA (I6I89_00085).
2. Phosphoenolpyruvate <=> 2-Phospho-D-glycerate. 2-Phospho-D-glycerate <=> Phosphoenolpyruvate + H2O (R00658, EC 4.2.1.11). Catalysed by enolase 1/2/3: eno (I6I89_01045).
3. 2-Phospho-D-glycerate <=> 3-Phospho-D-glycerate (R01518, EC 5.4.2.12). Catalysed by 2,3-bisphosphoglycerate-independent phosphoglycerate mutase: I6I89_14690.
4. 3-Phospho-D-glycerate <=> 3-Phospho-D-glyceroyl phosphate. ATP + 3-Phospho-D-glycerate <=> ADP + 3-Phospho-D-glyceroyl phosphate (R01512, EC 2.7.2.3). Catalysed by phosphoglycerate kinase: I6I89_16610.
5. 3-Phospho-D-glyceroyl phosphate <=> D-Glyceraldehyde 3-phosphate. D-Glyceraldehyde 3-phosphate + Orthophosphate + NAD+ <=> 3-Phospho-D-glyceroyl phosphate + NADH + H+ (R01061, EC 1.2.1.12). Catalysed by glyceraldehyde 3-phosphate dehydrogenase (phosphorylating): I6I89_03760, gap (I6I89_11375), gap (I6I89_12660).
6. D-Glyceraldehyde 3-phosphate <=> Glycerone phosphate (R01015, EC 5.3.1.1). Catalysed by triosephosphate isomerase (TIM): I6I89_12050.
7. Glycerone phosphate + D-Glyceraldehyde 3-phosphate <=> D-Fructose 1,6-bisphosphate. D-Fructose 1,6-bisphosphate <=> Glycerone phosphate + D-Glyceraldehyde 3-phosphate (R01068, EC 4.1.2.13). Catalysed by fructose-bisphosphate aldolase, class II: fbaA (I6I89_13760).
8. D-Fructose 1,6-bisphosphate => D-Fructose 6-phosphate. D-Fructose 1,6-bisphosphate + H2O <=> D-Fructose 6-phosphate + Orthophosphate (R00762, EC 3.1.3.11). Catalysed by fructose-1,6-bisphosphatase I: fbp (I6I89_16005).

## Pyruvate oxidation, pyruvate => acetyl-CoA (module M00307, complete in this genome)
1. Pyruvate + Thiamin diphosphate => 2-(alpha-Hydroxyethyl)thiamine diphosphate. Pyruvate + Thiamin diphosphate <=> 2-(alpha-Hydroxyethyl)thiamine diphosphate + CO2 (R00014, EC 1.2.4.1). Catalysed by pyruvate dehydrogenase E1 component subunit alpha: pdhA (I6I89_00730); pyruvate dehydrogenase E1 component subunit beta: I6I89_13715.
2. 2-(alpha-Hydroxyethyl)thiamine diphosphate + Enzyme N6-(lipoyl)lysine <=> [Dihydrolipoyllysine-residue acetyltransferase] S-acetyldihydrolipoyllysine + Thiamin diphosphate (R03270, EC 1.2.4.1). Catalysed by pyruvate dehydrogenase E1 component subunit alpha: pdhA; pyruvate dehydrogenase E1 component subunit beta: I6I89_13715.
3. [Dihydrolipoyllysine-residue acetyltransferase] S-acetyldihydrolipoyllysine <=> Acetyl-CoA + Enzyme N6-(dihydrolipoyl)lysine. Acetyl-CoA + Enzyme N6-(dihydrolipoyl)lysine <=> CoA + [Dihydrolipoyllysine-residue acetyltransferase] S-acetyldihydrolipoyllysine (R02569, EC 2.3.1.12). Catalysed by pyruvate dehydrogenase E2 component (dihydrolipoyllysine-residue acetyltransferase): I6I89_00735.
  Alternative to steps 1-3: Pyruvate => Acetyl-CoA. Pyruvate + CoA + NAD+ <=> Acetyl-CoA + CO2 + NADH + H+ (R00209, EC 1.2.1.104). Catalysed by pyruvate dehydrogenase E1 component subunit alpha: pdhA; pyruvate dehydrogenase E1 component subunit beta: I6I89_13715; dihydrolipoyl dehydrogenase: lpdA (I6I89_02475), lpdA (I6I89_04515), lpdA (I6I89_06925); pyruvate dehydrogenase E2 component (dihydrolipoyllysine-residue acetyltransferase): I6I89_00735.
4. Enzyme N6-(dihydrolipoyl)lysine <=> Enzyme N6-(lipoyl)lysine. Enzyme N6-(dihydrolipoyl)lysine + NAD+ <=> Enzyme N6-(lipoyl)lysine + NADH + H+ (R07618, EC 1.8.1.4). Catalysed by dihydrolipoyl dehydrogenase: lpdA.

## Glycolysis (Embden-Meyerhof pathway), glucose => pyruvate (module M00001, partly present)
1. alpha-D-Glucose => alpha-D-Glucose 6-phosphate. Reaction R01786 or R02189 or R09085. No gene is listed for this step.
2. alpha-D-Glucose 6-phosphate <=> D-Fructose 6-phosphate (R13199, EC 5.3.1.9). Catalysed by glucose-6-phosphate isomerase: pgi (I6I89_16115).
3. D-Fructose 6-phosphate => D-Fructose 1,6-bisphosphate. ATP + D-Fructose 6-phosphate <=> ADP + D-Fructose 1,6-bisphosphate (R00756, EC 2.7.1.11). Catalysed by 6-phosphofructokinase 1: pfkA (I6I89_11380).
4. D-Fructose 1,6-bisphosphate <=> Glycerone phosphate + D-Glyceraldehyde 3-phosphate. Reaction R01068 (fbaA), as in step 7 of module M00003.
5. Glycerone phosphate <=> D-Glyceraldehyde 3-phosphate. Reaction R01015 (I6I89_12050), as in step 6 of module M00003.
6. D-Glyceraldehyde 3-phosphate <=> 3-Phospho-D-glyceroyl phosphate. Reaction R01061 (I6I89_03760, gap), as in step 5 of module M00003.
7. 3-Phospho-D-glyceroyl phosphate <=> 3-Phospho-D-glycerate. Reaction R01512 (I6I89_16610), as in step 4 of module M00003.
8. 3-Phospho-D-glycerate <=> 2-Phospho-D-glycerate. Reaction R01518 (I6I89_14690), as in step 3 of module M00003.
9. 2-Phospho-D-glycerate <=> Phosphoenolpyruvate. Reaction R00658 (eno), as in step 2 of module M00003.
10. Phosphoenolpyruvate => Pyruvate. ATP + Pyruvate <=> ADP + Phosphoenolpyruvate (R00200, EC 2.7.1.40). Catalysed by pyruvate kinase: pyk (I6I89_17535).

## Further reactions
  alpha-D-Glucose 6-phosphate <=> beta-D-Glucose 6-phosphate (R02739, EC 5.3.1.9). Catalysed by glucose-6-phosphate isomerase: pgi.
  alpha-D-Glucose 6-phosphate <=> beta-D-Fructose 6-phosphate (R02740, EC 5.3.1.9). Catalysed by glucose-6-phosphate isomerase: pgi.
  Acetate => Acetyl-CoA. ATP + Acetate + CoA <=> AMP + Diphosphate + Acetyl-CoA (R00235, EC 6.2.1.1). Catalysed by acetyl-CoA synthetase: acs (I6I89_06730).
  Acetaldehyde <=> Acetate. Acetaldehyde + NADP+ + H2O <=> Acetate + NADPH + H+ (R00711, EC 1.2.1.-). Catalysed by aldehyde dehydrogenase: I6I89_14260.
  Ethanol <=> Acetaldehyde. Ethanol + NADP+ <=> Acetaldehyde + NADPH + H+ (R00746, EC 1.1.1.2). Catalysed by alcohol dehydrogenase (NADP+): I6I89_08625.
  D-Glucose 1-phosphate <=> alpha-D-Glucose 6-phosphate (R00959, EC 5.4.2.2). Catalysed by phosphoglucomutase: I6I89_03230.

## Modules complete in this genome
  Glycolysis, core module involving three-carbon compounds (M00002)
  Gluconeogenesis, oxaloacetate => fructose-6P (M00003)
  Pyruvate oxidation, pyruvate => acetyl-CoA (M00307)
